Serotonin biosynthesis in Platysternon megacephalum

Class: Aromatic compound metabolism. Proteins placed by automatic annotation (unreviewed entries).

Sub-pathway: serotonin from L-tryptophan
Step 1 of 2: tryptophan 5-monooxygenase (EC 1.14.16.4). Genes: DR999_PMT08381 (A0A4D9ED16)
  (6R)-L-erythro-5,6,7,8-tetrahydrobiopterin + L-tryptophan + O2 = 5-hydroxy-L-tryptophan + (4aS,6R)-4a-hydroxy-L-erythro-5,6,7,8-tetrahydrobiopterin [RHEA:16709]
